Oxidative phosphorylation in Pseudoduganella armeniaca

Class: Energy metabolism. Proteins placed by automatic annotation (unreviewed entries).

Member: cytochrome-c oxidase (EC 7.1.1.9). Genes: ccoN (C9I28_01430, A0A2R4C4K2), ctaD (C9I28_06920, A0A2R4C791), ctaD (C9I28_15980, A0A2R4CBJ1)
  4 Fe(II)-[cytochrome c] + O2 + 8 H(+)(in) = 4 Fe(III)-[cytochrome c] + 2 H2O + 4 H(+)(out) [RHEA:11436]
Other members. Genes: ccoP (C9I28_01445, A0A2R4C4P7)
